PpGpp biosynthesis in Colwellia psychrerythraea 34H

Class: Purine metabolism. Proteins placed by automatic annotation (unreviewed entries).

Sub-pathway: ppGpp from GDP
Step 1 of 1: guanosine-3',5'-bis(diphosphate) 3'-diphosphatase (EC 3.1.7.2). Genes: spoT (CPS_4973, Q47UB1)
  guanosine 3',5'-bis(diphosphate) + H2O = GDP + diphosphate + H(+) [RHEA:14253]
